# Vesicle trafficking > post-Golgi trafficking > target membrane fusion > membrane fusion complexes > Qa-type SNARE components > SYP8-group component

Organism: Oryza alta
Source: MapMan bin assignment (PLAZA 5.0)

Genes assigned to this bin (2):
- GWHGAZTO030609
- GWHGAZTO080260

Identifier: 22.3.5.1.1.5
Parent bin: Vesicle trafficking > post-Golgi trafficking > target membrane fusion > membrane fusion complexes > Qa-type SNARE components
